Organism: Neokomagataea tanensis. Proteins placed by automatic annotation (unreviewed entries).

Sub-pathway: L-cysteine from L-serine
Step 1 of 2: serine O-acetyltransferase (EC 2.3.1.30). Genes: cysE (D5366_06370, A0A4Y6V459)
  L-serine + acetyl-CoA = O-acetyl-L-serine + CoA [RHEA:24560]

Pathway: L-cysteine biosynthesis (amino-acid biosynthesis) in Neokomagataea tanensis.
